Organism: Ornithinimicrobium humiphilum. Proteins placed by automatic annotation (unreviewed entries).

Member: thymidylate synthase (EC 2.1.1.45). Genes: thyA (FB476_2310, A0A543KQP6)
  dUMP + (6R)-5,10-methylene-5,6,7,8-tetrahydrofolate = 7,8-dihydrofolate + dTMP [RHEA:12104]

Pathway: dTTP biosynthesis (pyrimidine metabolism) in Ornithinimicrobium humiphilum.
